A KEGG organism pathway
Organism: Deinococcus soli (ex Cha et al. 2016) (Prokaryotes > Bacteria > Deinococcota > Deinococcus)
Genes are placed on KEGG's reference pathway by orthology. The organism may not use every step.
Only part of this genome's gene assignments is listed here.

Reaction sequence 1 (genes listed for only part of it):
1. Tetrahydrofolate <=> 5,10-Methylenetetrahydrofolate. 5,10-Methylenetetrahydrofolate + Glycine + H2O <=> Tetrahydrofolate + L-Serine (R00945, EC 2.1.2.1). Catalysed by glycine hydroxymethyltransferase: glyA (SY84_06915).
2. 5,10-Methylenetetrahydrofolate <=> 5,10-Methenyltetrahydrofolate. 5,10-Methylenetetrahydrofolate + NADP+ <=> 5,10-Methenyltetrahydrofolate + NADPH (R01220, EC 1.5.1.5). Catalysed by methylenetetrahydrofolate dehydrogenase (NADP+) / methenyltetrahydrofolate cyclohydrolase: SY84_01390, SY84_02515.
3. 5,10-Methenyltetrahydrofolate <=> 10-Formyltetrahydrofolate. 5,10-Methenyltetrahydrofolate + H2O <=> 10-Formyltetrahydrofolate + H+ (R01655, EC 3.5.4.9). Catalysed by methylenetetrahydrofolate dehydrogenase (NADP+) / methenyltetrahydrofolate cyclohydrolase: SY84_01390, SY84_02515.
4. 10-Formyltetrahydrofolate <=> Tetrahydrofolate. Reaction R00943.

Further reactions:
L-Methionine => S-Adenosyl-L-methionine. Orthophosphate + Diphosphate + S-Adenosyl-L-methionine <=> ATP + L-Methionine + H2O (R00177, EC 2.5.1.6). Catalysed by S-adenosylmethionine synthetase: SY84_08400.
5-Methyltetrahydrofolate <=> Tetrahydrofolate. 5-Methyltetrahydrofolate + L-Homocysteine <=> Tetrahydrofolate + L-Methionine (R00946, EC 2.1.1.13). Catalysed by 5-methyltetrahydrofolate--homocysteine methyltransferase: metH (SY84_15330).
Tetrahydrofolate <=> 5,10-Methylenetetrahydrofolate. [Protein]-S8-aminomethyldihydrolipoyllysine + Tetrahydrofolate <=> Dihydrolipoylprotein + 5,10-Methylenetetrahydrofolate + Ammonia (R04125, EC 2.1.2.10). Catalysed by glycine cleavage system T protein (aminomethyltransferase): SY84_12815.
5,10-Methylenetetrahydrofolate <=> Dihydrofolate. dUMP + 5,10-Methylenetetrahydrofolate <=> Dihydrofolate + dTMP (R02101, EC 2.1.1.45). Catalysed by thymidylate synthase: SY84_08980.
Dihydrofolate <=> Tetrahydrofolate. Tetrahydrofolate + NAD+ <=> Dihydrofolate + NADH + H+ (R00936, EC 1.5.1.3). Catalysed by dihydrofolate reductase: SY84_08965.
Dihydrofolate <=> Tetrahydrofolate. Tetrahydrofolate + NADP+ <=> Dihydrofolate + NADPH + H+ (R00939, EC 1.5.1.3). Catalysed by dihydrofolate reductase: SY84_08965.
5,10-Methenyltetrahydrofolate => Folinic acid. Folinic acid <=> 5,10-Methenyltetrahydrofolate + H2O (R02300, EC 2.1.2.10). Catalysed by glycine cleavage system T protein (aminomethyltransferase): SY84_12815.
Folinic acid => 5,10-Methenyltetrahydrofolate. ATP + Folinic acid + H+ <=> ADP + Orthophosphate + 5,10-Methenyltetrahydrofolate (R02301, EC 6.3.3.2). Catalysed by 5-formyltetrahydrofolate cyclo-ligase: SY84_07640, SY84_12845.
5,10-Methenyltetrahydrofolate => Tetrahydrofolate. 5'-Phosphoribosylglycinamide + 5,10-Methenyltetrahydrofolate + H2O <=> 5'-Phosphoribosyl-N-formylglycinamide + Tetrahydrofolate (R04326, EC 2.1.2.2). Catalysed by phosphoribosylglycinamide formyltransferase 1: SY84_02185.
10-Formyltetrahydrofolate => Tetrahydrofolate. 10-Formyltetrahydrofolate + H2O <=> Formate + Tetrahydrofolate (R00944, EC 3.5.1.10). Catalysed by formyltetrahydrofolate deformylase: SY84_14800.
10-Formyltetrahydrofolate <=> Tetrahydrofolate. 10-Formyltetrahydrofolate + 5'-Phosphoribosylglycinamide <=> Tetrahydrofolate + 5'-Phosphoribosyl-N-formylglycinamide (R04325, EC 2.1.2.2). Catalysed by phosphoribosylglycinamide formyltransferase 1: SY84_02185.
10-Formyltetrahydrofolate <=> Tetrahydrofolate. 10-Formyltetrahydrofolate + 1-(5'-Phosphoribosyl)-5-amino-4-imidazolecarboxamide <=> Tetrahydrofolate + 1-(5'-Phosphoribosyl)-5-formamido-4-imidazolecarboxamide (R04560, EC 2.1.2.3). Catalysed by phosphoribosylaminoimidazolecarboxamide formyltransferase / IMP cyclohydrolase: purH (SY84_04965).
Folate => Tetrahydrofolate. Tetrahydrofolate + 2 NAD+ <=> Folate + 2 NADH + 2 H+ (R00937, EC 1.5.1.3). Catalysed by dihydrofolate reductase: SY84_08965.
Folate => Tetrahydrofolate. Tetrahydrofolate + 2 NADP+ <=> Folate + 2 NADPH + 2 H+ (R00940, EC 1.5.1.3). Catalysed by dihydrofolate reductase: SY84_08965.
Folate <=> Dihydrofolate. Dihydrofolate + NAD+ <=> Folate + NADH + H+ (R02235, EC 1.5.1.3). Catalysed by dihydrofolate reductase: SY84_08965.
Folate <=> Dihydrofolate. Dihydrofolate + NADP+ <=> Folate + NADPH + H+ (R02236, EC 1.5.1.3). Catalysed by dihydrofolate reductase: SY84_08965.

Other genes on the map:
SY84_12805: glycine dehydrogenase [K00281; EC 1.4.4.2]
SY84_07945: dihydrolipoamide dehydrogenase [K00382; EC 1.8.1.4]
SY84_08120: dihydrolipoamide dehydrogenase [K00382; EC 1.8.1.4]
SY84_12810: glycine cleavage system protein H [K02437]

Name of this pathway: One carbon pool by folate - Deinococcus soli (ex Cha et al. 2016)
KEGG pathway dch00670
Class: Metabolism > Metabolism of cofactors and vitamins

Modules complete in this genome:
Glycine cleavage system (M00621)
